One subsystem of EMBL GEMs Streptomyces olivaceus NRRL B 3009, a genome-scale metabolic model of Streptomyces olivaceus NRRL B 3009: 3 reactions and 3 genes.
The model file names no subsystems; reactions are grouped by the subsystem or pathway that their identifiers have in BiGG, VMH, KEGG or MetaCyc, so a group may be only a fragment of its pathway.

1. HPA permease
   H+ [periplasm] + 3 Hydroxyphenylacetic acid [periplasm] → H+ [cytosol] + 3 Hydroxyphenylacetic acid [cytosol]
   Genes: WP_031031461.1 or WP_031036072.1

2. HPA monooxygenase, EC 1.14.14.9
   H+ + NADH + O2 + 3 Hydroxyphenylacetic acid → H2O + NAD+ + 3-4-Dihydroxyphenylacetate  (cytosol)

3. Phenylacetic acid transport via outer membrane porin
   Phenylacetic acid [extracellular space] ⇌ Phenylacetic acid [periplasm]
   Genes: WP_031039042.1

Genes: WP_031031461.1, WP_031036072.1, WP_031039042.1

Subsystem: Aromatic Acid Breakdown